Spermidine Biosynthesis I (SMP0470489)

Organism: Bacteroides fluxus YIT 12057
Category: Metabolite Pathway / Metabolic
Propagated by homology from SMP0002054

Summary:
Spermidine is formed from decarboxy-SAM and putrescine by catalyzing spermidine synthase (also knowns as polyamine aminopropyltransferase). The source of putrescine is transported from outside of cell by putrescine/spermidine ABC transporter. Decarboxy-SAM comes from S-Adenosylmethionine with catalyzation of adenosylmethionine decarboxylase and cofactors: pyruvic acid and magnesium. The other product of the aminopropyltransferase reaction is S-methyl-5'-thioadenosine (MTA), which can be recycled back to L-methionine in many organisms, but not in E. coli. Inhibition of E. coli adenosylmethionine decarboxylase by spermidine appears to be the most significant regulator of polyamine biosynthesis, probably limiting it when the intracellular spermidine concentration becomes excessive. In E. coli most intracellular spermidine is bound to nucleic acids and phospholipids. (EcoCyc)

Genes in the diagram:
potA, HMPREF9446_03101, HMPREF9446_03100, HMPREF9446_03099, HMPREF9446_02026, HMPREF9446_01929

Compounds and other labels in the diagram:
5'-Methylthioadenosine; Adenosine diphosphate; Adenosine triphosphate; Biotin; Carbon dioxide; Decarboxy-SAM; Hydrogen Ion; Phosphate; Putrescine; S-Adenosylmethionine; Spermidine; Water